Carbon fixation pathways in prokaryotes - Thermovirga lienii
KEGG pathway tli00720
Organism: Thermovirga lienii (Prokaryotes > Bacteria > Synergistota > Thermovirga)
Projected from a reference pathway through KEGG orthologs, so not all of it need apply to this organism.
Class: Metabolism > Energy metabolism

Carbon fixation is an important pathway for autotrophs living in various environments. Plants and cyanobacteria fix CO2 as organic compounds using solar energy mainly by the reductive pentose phosphate cycle (also called Calvin cycle, Calvin-Benson cycle, or Calvin-Benson-Bassham cycle). There are, at least, five additional carbon fixation pathways known to exist in autotrophic bacteria and archaea, which differ in reducing compounds, energy source, and oxygen sensitivity of enzymes. (i) The reductive citric acid cycle (Arnon-Buchanan cycle) is found in microaerophiles and anaerobes, such as green sulfur bacteria. In one complete turn of this cycle, four molecules of CO2 are fixed by the enzymes that are sensitive to oxygen, resulting in the production of one molecule of oxaloacetate, which is itself an intermediate of the cycle. (ii) The reductive acetyl-CoA pathway (Wood-Ljungdahl pathway) is found in strictly anaerobic bacteria and archaea (Proteobacteria, Planctomycetes, Spirochaetes, and Euryarchaeota), some of which are methane-forming. A bifunctional enzyme, carbon monoxide dehydrogenase/acetyl-CoA synthase, catalyzes the reactions from CO2 to CO and from CO2 to a methyl group, and then to generate acetyl-CoA. (iii) The 3-hydroxypropionate bicycle is found in some green non-sulphur bacteria of the family Chloroflexaceae. In one complete turn of this bicycle, three molecules of bicarbonate are converted into one molecule of pyruvate. In addition, this bicycle provides the secondary benefit of useful intermediates for biosynthesis: acetyl-CoA, glyoxylate, and succinyl-CoA. (iv) The hydroxypropionate-hydroxybutyrate cycle is found in aerobic Crenarchaeota, Acidianus, Metallosphaera, and Sulfolobales. Some of the intermediates and the carboxylation reactions are the same as in the 3-hydroxypropionate bicycle. One complete turn of this cycle generates two molecules of acetyl-CoA, one of which is reutilized in the the cycle and the other is removed for cell material biosynthesis. (v) The dicarboxylate-hydroxybutyrate cycle was named after its intermediates: succinate (a kind of dicarboxylate) and hydroxybutyrate. This cycle has been found only in Ignicoccus hospitals, a strictly anaerobic hyperthermophilic archaea. Recent genome study suggests that this cycle may exist in Desulfurococcales (to which Ignicoccus belongs) and Thermoproteales (a taxon close to the origin of archaea). The first half of the cycle, from acetyl-CoA to succinate-CoA, corresponds to the reductive citric acid cycle and the latter half of the cycle, from succinate-CoA to two molecules of acetyl-CoA, corresponds to the hydroxypropionate-hydroxybutyrate cycle.

Reactions
(S)-Methylmalonyl-CoA => (R)-Methylmalonyl-CoA. (R)-Methylmalonyl-CoA <=> (S)-Methylmalonyl-CoA (R02765, EC 5.1.99.1). Catalysed by methylmalonyl-CoA/ethylmalonyl-CoA epimerase: Tlie_0403.
(R)-Methylmalonyl-CoA <=> Succinyl-CoA (R00833, EC 5.4.99.2). Catalysed by methylmalonyl-CoA mutase, N-terminal domain: Tlie_0401; methylmalonyl-CoA mutase, C-terminal domain: Tlie_0402.
Succinate <=> Fumarate. Quinone + Succinate <=> Hydroquinone + Fumarate (R02164, EC 1.3.5.1). Catalysed by succinate dehydrogenase iron-sulfur subunit: Tlie_1358.
Fumarate <=> (S)-Malate. (S)-Malate <=> Fumarate + H2O (R01082, EC 4.2.1.2). Catalysed by fumarate hydratase subunit alpha: Tlie_0398; fumarate hydratase subunit beta: Tlie_0399.
Acetyl-CoA => Pyruvate. 2 Reduced ferredoxin + Acetyl-CoA + CO2 + 2 H+ <=> 2 Oxidized ferredoxin + Pyruvate + CoA (R01196, EC 1.2.7.1, 1.2.7.11). Catalysed by pyruvate ferredoxin oxidoreductase alpha subunit: Tlie_1116; pyruvate ferredoxin oxidoreductase beta subunit: Tlie_1117; pyruvate ferredoxin oxidoreductase delta subunit: Tlie_1115; pyruvate ferredoxin oxidoreductase gamma subunit: Tlie_1114; 2-oxoglutarate/2-oxoacid ferredoxin oxidoreductase subunit alpha: Tlie_0956, Tlie_0883, Tlie_1756; 2-oxoglutarate/2-oxoacid ferredoxin oxidoreductase subunit beta: Tlie_0957, Tlie_0884, Tlie_1755.
Pyruvate => Phosphoenolpyruvate. ATP + Pyruvate + Orthophosphate <=> AMP + Phosphoenolpyruvate + Diphosphate (R00206, EC 2.7.9.1). Catalysed by pyruvate, orthophosphate dikinase: Tlie_0785.
Succinyl-CoA => 2-Oxoglutarate. 2 Reduced ferredoxin + Succinyl-CoA + CO2 + 2 H+ <=> 2 Oxidized ferredoxin + 2-Oxoglutarate + CoA (R01197, EC 1.2.7.11, 1.2.7.3). Catalysed by 2-oxoglutarate/2-oxoacid ferredoxin oxidoreductase subunit alpha: Tlie_0956, Tlie_0883, Tlie_1756; 2-oxoglutarate/2-oxoacid ferredoxin oxidoreductase subunit beta: Tlie_0957, Tlie_0884, Tlie_1755; 2-oxoglutarate ferredoxin oxidoreductase subunit delta: Tlie_0955, Tlie_0882; 2-oxoglutarate ferredoxin oxidoreductase subunit gamma: Tlie_0885, Tlie_0958.
2-Oxoglutarate => Isocitrate. Isocitrate + NADP+ <=> 2-Oxoglutarate + CO2 + NADPH + H+ (R00267, EC 1.1.1.42). Catalysed by isocitrate dehydrogenase: Tlie_1678.
Isocitrate => cis-Aconitate. Isocitrate <=> cis-Aconitate + H2O (R01900, EC 4.2.1.3). Catalysed by aconitate hydratase: Tlie_1677.
cis-Aconitate => Citrate. Citrate <=> cis-Aconitate + H2O (R01325, EC 4.2.1.3). Catalysed by aconitate hydratase: Tlie_1677.
Formate + Tetrahydrofolate => 10-Formyltetrahydrofolate. Tetrahydrofolate + Formate + ATP <=> ADP + Orthophosphate + 10-Formyltetrahydrofolate (R00943, EC 6.3.4.3). Catalysed by formate--tetrahydrofolate ligase: Tlie_0296.
10-Formyltetrahydrofolate => 5,10-Methenyltetrahydrofolate. 5,10-Methenyltetrahydrofolate + H2O <=> 10-Formyltetrahydrofolate + H+ (R01655, EC 3.5.4.9). Catalysed by methylenetetrahydrofolate dehydrogenase (NADP+) / methenyltetrahydrofolate cyclohydrolase: Tlie_1721; methenyltetrahydrofolate cyclohydrolase: Tlie_0371.
5,10-Methenyltetrahydrofolate => 5,10-Methylenetetrahydrofolate. 5,10-Methylenetetrahydrofolate + NADP+ <=> 5,10-Methenyltetrahydrofolate + NADPH (R01220, EC 1.5.1.5). Catalysed by methylenetetrahydrofolate dehydrogenase (NADP+) / methenyltetrahydrofolate cyclohydrolase: Tlie_1721.
5,10-Methylenetetrahydrofolate => 5-Methyltetrahydrofolate. 5-Methyltetrahydrofolate + NAD+ <=> 5,10-Methylenetetrahydrofolate + NADH + H+ (R07168, EC 1.5.1.54). Catalysed by methylenetetrahydrofolate reductase (NADH): Tlie_0292.
Acetyl phosphate <=> Acetate. ATP + Acetate <=> ADP + Acetyl phosphate (R00315, EC 2.7.2.1). Catalysed by acetate kinase: Tlie_1109.
